Linoleic acid metabolism in Cryptococcus neoformans
Subsystem of Cryptococcus neoformans var. grubii H99 (sysyboom/iCNG99), a genome-scale metabolic model of Cryptococcus neoformans. It holds 6 reactions and 2 genes.

1. rxn04861, EC 1.14.14.1, 1.14.14.-
   Oxygen + NADPH + Linoleate + H+ → NADP+ + H2O + 9(10)-EpOME  (cytoplasm)
   Genes: CNAG_04029 or CNAG_05842

2. rxn04862, EC 1.14.14.1, 1.14.14.-
   Oxygen + NADPH + Linoleate + H+ → NADP+ + H2O + 12(13)-EpOME  (cytoplasm)
   Genes: CNAG_04029 or CNAG_05842

3. rxn04861, EC 1.14.14.1, 1.14.14.-
   Oxygen + NADPH + Linoleate + H+ → NADP+ + H2O + 9(10)-EpOME  (endoplasmic reticulum)
   Genes: CNAG_04029 or CNAG_05842

4. rxn04862, EC 1.14.14.1, 1.14.14.-
   Oxygen + NADPH + Linoleate + H+ → NADP+ + H2O + 12(13)-EpOME  (endoplasmic reticulum)
   Genes: CNAG_04029 or CNAG_05842

5. rxn04861, EC 1.14.14.1, 1.14.14.-
   Oxygen + NADPH + Linoleate + H+ → NADP+ + H2O + 9(10)-EpOME  (extracellular)
   Genes: CNAG_04029 or CNAG_05842

6. rxn04862, EC 1.14.14.1, 1.14.14.-
   Oxygen + NADPH + Linoleate + H+ → NADP+ + H2O + 12(13)-EpOME  (extracellular)
   Genes: CNAG_04029 or CNAG_05842

Genes: CNAG_04029, CNAG_05842